# Protein translocation > nucleus > nucleocytoplasmic transport > nuclear pore complex (NPC) > outer ring > scaffold nucleoporin (NUP96/MOS3)

Organism: Lotus japonicus
Source: MapMan bin assignment (PLAZA 5.0)

Genes assigned to this bin (1):
- LjContig00081g0020682

Identifier: 23.5.1.1.1.4
Parent bin: Protein translocation > nucleus > nucleocytoplasmic transport > nuclear pore complex (NPC) > outer ring
